Protein pupylation in Kocuria tytonis

Class: Protein modification. Proteins placed by automatic annotation (unreviewed entries).

Other members. Genes: pafA (C1C97_001125, A0A495A8N7)
